Vradi0108s00080 targets
Vigna radiata, PlantRegMap

Method: promoter motif matches that lie in conserved elements or pass the FunTFBS conservation filter

Targets with a functional binding site (FunTFBS) (13):
Vradi10g03280, Vradi02g00990, Vradi02g04720, Vradi06g04670, Vradi0246s00260, Vradi10g07790, Vradi03g02920, Vradi01g05710, Vradi02g02710, Vradi01g10080, Vradi11g10720, Vradi05g14940, Vradi01g06430

Targets with a motif in a conserved element (16):
Vradi08g22060 Vradi10g04030 Vradi10g04090 Vradi08g06500 Vradi0315s00230 Vradi11g06340 Vradi04g04940 Vradi06g13330 Vradi02g04300 Vradi09g00970 Vradi08g19100 Vradi05g10060 Vradi10g10110 Vradi0007s01070 Vradi07g16800 Vradi10g12050
